Malonyl-CoA biosynthesis in Pseudoxanthomonas suwonensis

Class: Lipid metabolism. Proteins placed by automatic annotation (unreviewed entries).

Sub-pathway: malonyl-CoA from acetyl-CoA
Step 1 of 1: biotin carboxylase (EC 6.3.4.14). Genes: WQ53_05330 (A0A0E3Z2L9)
  N(6)-biotinyl-L-lysyl-[protein] + hydrogencarbonate + ATP = N(6)-carboxybiotinyl-L-lysyl-[protein] + ADP + phosphate + H(+) [RHEA:13501]
Step 1 of 1: acetyl-CoA carboxytransferase (EC 2.1.3.15). Genes: accD (WQ53_14090, A0A0E3UP38), accA (WQ53_03080, A0A0E3Z071)
  N(6)-carboxybiotinyl-L-lysyl-[protein] + acetyl-CoA = N(6)-biotinyl-L-lysyl-[protein] + malonyl-CoA [RHEA:54728]
